Organism: Eucalyptus grandis
Source: MapMan bin assignment (PLAZA 5.0)

Genes assigned to this bin (1):
- LOC104454620 (notchless protein homolog)

MapMan bin: Protein biosynthesis > ribosome biogenesis > large ribosomal subunit (LSU) > LSU processome > pre-60S ribosomal subunit nuclear assembly > assembly factor (NLE)
Identifier: 17.1.2.2.1.12
Parent bin: Protein biosynthesis > ribosome biogenesis > large ribosomal subunit (LSU) > LSU processome > pre-60S ribosomal subunit nuclear assembly
